Organism: Trichophyton verrucosum HKI 0517. Proteins placed by automatic annotation (unreviewed entries).

Sub-pathway: phenylpyruvate from prephenate
Step 1 of 1: prephenate dehydratase (EC 4.2.1.51). Genes: TRV_07917 (D4DL43)
  prephenate + H(+) = 3-phenylpyruvate + CO2 + H2O [RHEA:21648]

Pathway: L-phenylalanine biosynthesis (amino-acid biosynthesis) in Trichophyton verrucosum HKI 0517.
